Ubiquinone and other terpenoid-quinone biosynthesis - Photobacterium damselae subsp. damselae
KEGG pathway pds00130
Organism: Photobacterium damselae subsp. damselae (Prokaryotes > Bacteria > other Gammaproteobacteria > Photobacterium)
The steps and any description are KEGG's general ones. This genome's genes are matched to them by orthology.
Class: Metabolism > Metabolism of cofactors and vitamins

[Menaquinone biosynthesis, chorismate (+ polyprenyl-PP) => menaquinol (module M00116, complete in this genome)]
(1) Chorismate <=> Isochorismate (R01717, EC 5.4.4.2). Catalysed by menaquinone-specific isochorismate synthase: CAY62_09610.
(2) Isochorismate => 2-Succinyl-5-enolpyruvyl-6-hydroxy-3-cyclohexene-1-carboxylate. Isochorismate + 2-Oxoglutarate <=> 2-Succinyl-5-enolpyruvyl-6-hydroxy-3-cyclohexene-1-carboxylate + CO2 (R08165, EC 2.2.1.9). Catalysed by 2-succinyl-5-enolpyruvyl-6-hydroxy-3-cyclohexene-1-carboxylate synthase: CAY62_09605.
(3) 2-Succinyl-5-enolpyruvyl-6-hydroxy-3-cyclohexene-1-carboxylate => (1R,6R)-6-Hydroxy-2-succinylcyclohexa-2,4-diene-1-carboxylate. 2-Succinyl-5-enolpyruvyl-6-hydroxy-3-cyclohexene-1-carboxylate <=> (1R,6R)-6-Hydroxy-2-succinylcyclohexa-2,4-diene-1-carboxylate + Pyruvate (R08166, EC 4.2.99.20). Catalysed by 2-succinyl-6-hydroxy-2,4-cyclohexadiene-1-carboxylate synthase: CAY62_09600.
(4) (1R,6R)-6-Hydroxy-2-succinylcyclohexa-2,4-diene-1-carboxylate => 2-Succinylbenzoate. 2-Succinylbenzoate + H2O <=> (1R,6R)-6-Hydroxy-2-succinylcyclohexa-2,4-diene-1-carboxylate (R04031, EC 4.2.1.113). Catalysed by o-succinylbenzoate synthase: CAY62_09595.
(5) 2-Succinylbenzoate => 2-Succinylbenzoyl-CoA. ATP + 2-Succinylbenzoate + CoA <=> AMP + Diphosphate + 2-Succinylbenzoyl-CoA (R04030, EC 6.2.1.26). Catalysed by o-succinylbenzoate---CoA ligase: CAY62_09590.
(6) 2-Succinylbenzoyl-CoA <=> 1,4-Dihydroxy-2-naphthoyl-CoA. 2-Succinylbenzoyl-CoA <=> 1,4-Dihydroxy-2-naphthoyl-CoA + H2O (R07263, EC 4.1.3.36). Catalysed by naphthoate synthase: CAY62_06920.
(7) 1,4-Dihydroxy-2-naphthoyl-CoA => 1,4-Dihydroxy-2-naphthoate. 1,4-Dihydroxy-2-naphthoyl-CoA + H2O <=> 1,4-Dihydroxy-2-naphthoate + CoA (R07262, EC 3.1.2.28). Catalysed by 1,4-dihydroxy-2-naphthoyl-CoA hydrolase: CAY62_16635.
(8) 1,4-Dihydroxy-2-naphthoate + all-trans-Polyprenyl diphosphate => Demethylmenaquinol. all-trans-Polyprenyl diphosphate + 1,4-Dihydroxy-2-naphthoate <=> Demethylmenaquinol + Diphosphate + CO2 (R10757, EC 2.5.1.74). Catalysed by 1,4-dihydroxy-2-naphthoate polyprenyltransferase: CAY62_13290.
(9) Demethylmenaquinol => Menaquinol. Demethylmenaquinol + S-Adenosyl-L-methionine <=> Menaquinol + S-Adenosyl-L-homocysteine (R09736, EC 2.1.1.163). Catalysed by demethylmenaquinone methyltransferase / 2-methoxy-6-polyprenyl-1,4-benzoquinol methylase: CAY62_13885.

[Ubiquinone biosynthesis, prokaryotes, chorismate (+ polyprenyl-PP) => ubiquinol (module M00117, complete in this genome)]
(1) Chorismate <=> 4-Hydroxybenzoate. 4-Hydroxybenzoate + Pyruvate <=> Chorismate (R01302, EC 4.1.3.40). Catalysed by chorismate lyase: CAY62_13685.
(2) 4-Hydroxybenzoate + all-trans-Polyprenyl diphosphate => 4-Hydroxy-3-polyprenylbenzoate. all-trans-Polyprenyl diphosphate + 4-Hydroxybenzoate <=> 4-Hydroxy-3-polyprenylbenzoate + Diphosphate (R05000, EC 2.5.1.39). Catalysed by 4-hydroxybenzoate polyprenyltransferase: CAY62_13680.
(3) 4-Hydroxy-3-polyprenylbenzoate => 2-Polyprenylphenol. 2-Polyprenylphenol + CO2 <=> 4-Hydroxy-3-polyprenylbenzoate (R04985, EC 4.1.1.98). Catalysed by 4-hydroxy-3-polyprenylbenzoate decarboxylase: CAY62_14670; flavin prenyltransferase: CAY62_01155.
(4) 2-Polyprenylphenol => 2-Polyprenyl-6-hydroxyphenol. 2-Polyprenylphenol + NADPH + H+ + Oxygen <=> 2-Polyprenyl-6-hydroxyphenol + NADP+ + H2O (R08768, EC 1.14.13.240). Catalysed by 2-polyprenylphenol 6-hydroxylase: CAY62_11780.
(5) 2-Polyprenyl-6-hydroxyphenol => 2-Polyprenyl-6-methoxyphenol. 2-Polyprenyl-6-hydroxyphenol + S-Adenosyl-L-methionine <=> 2-Polyprenyl-6-methoxyphenol + S-Adenosyl-L-homocysteine (R08769, EC 2.1.1.222). Catalysed by 2-polyprenyl-6-hydroxyphenyl methylase / 3-demethylubiquinone-9 3-methyltransferase: CAY62_04890.
(6) 2-Polyprenyl-6-methoxyphenol => 2-Methoxy-6-all-trans-polyprenyl-1,4-benzoquinol. 2-Polyprenyl-6-methoxyphenol + Oxygen <=> 2-Methoxy-6-all-trans-polyprenyl-1,4-benzoquinol + H2O (R12658, EC 1.14.13.-). Catalysed by 2-octaprenyl-6-methoxyphenol hydroxylase: CAY62_11785.
(7) 2-Methoxy-6-all-trans-polyprenyl-1,4-benzoquinol => 5-Methoxy-2-methyl-3-(all-trans-polyprenyl)benzene-1,4-diol. S-Adenosyl-L-methionine + 2-Methoxy-6-all-trans-polyprenyl-1,4-benzoquinol <=> S-Adenosyl-L-homocysteine + 5-Methoxy-2-methyl-3-(all-trans-polyprenyl)benzene-1,4-diol (R09737, EC 2.1.1.201). Catalysed by demethylmenaquinone methyltransferase / 2-methoxy-6-polyprenyl-1,4-benzoquinol methylase: CAY62_13885.
(8) 5-Methoxy-2-methyl-3-(all-trans-polyprenyl)benzene-1,4-diol => 3-Demethylubiquinol. 5-Methoxy-2-methyl-3-(all-trans-polyprenyl)benzene-1,4-diol + Reduced acceptor + Oxygen <=> 3-Demethylubiquinol + Acceptor + H2O (R12067, EC 1.14.99.60). Catalysed by 3-demethoxyubiquinol 3-hydroxylase: ubiF (CAY62_10605).
(9) 3-Demethylubiquinol => Ubiquinol. S-Adenosyl-L-methionine + 3-Demethylubiquinol <=> S-Adenosyl-L-homocysteine + Ubiquinol (R12657, EC 2.1.1.64). Catalysed by 2-polyprenyl-6-hydroxyphenyl methylase / 3-demethylubiquinone-9 3-methyltransferase: CAY62_04890.

[Ubiquinone biosynthesis, O2-independent, prokaryotes, chorismate (+ polyprenyl-PP) => ubiquinol (module M00989, complete in this genome)]
(1) Chorismate <=> 4-Hydroxybenzoate. Reaction R01302 (CAY62_13685), as in step 1 of module M00117.
(2) 4-Hydroxybenzoate + all-trans-Polyprenyl diphosphate => 4-Hydroxy-3-polyprenylbenzoate. Reaction R05000 (CAY62_13680), as in step 2 of module M00117.
(3) 4-Hydroxy-3-polyprenylbenzoate => 2-Polyprenylphenol. Reaction R04985 (CAY62_14670, CAY62_01155), as in step 3 of module M00117.
(4) 2-Polyprenylphenol => 2-Polyprenyl-6-hydroxyphenol. 2-Polyprenylphenol + Prephenate + Acceptor <=> 2-Polyprenyl-6-hydroxyphenol + Phenylpyruvate + CO2 + Reduced acceptor (R13439, EC 1.97.1.15). Catalysed by 2-(all-trans-polyprenyl)phenol 6-hydroxylase (prephenate) UbiU: CAY62_02135; 2-(all-trans-polyprenyl)phenol 6-hydroxylase (prephenate) UbiV: CAY62_02130.
(5) 2-Polyprenyl-6-hydroxyphenol => 2-Polyprenyl-6-methoxyphenol. Reaction R08769 (CAY62_04890), as in step 5 of module M00117.
(6) 2-Polyprenyl-6-methoxyphenol => 2-Methoxy-6-all-trans-polyprenyl-1,4-benzoquinol. 2-Polyprenyl-6-methoxyphenol + Prephenate + Acceptor <=> 2-Methoxy-6-all-trans-polyprenyl-1,4-benzoquinol + Phenylpyruvate + CO2 + Reduced acceptor (R13440, EC 1.97.1.15). Catalysed by 2-(all-trans-polyprenyl)phenol 6-hydroxylase (prephenate) UbiU: CAY62_02135; 2-(all-trans-polyprenyl)phenol 6-hydroxylase (prephenate) UbiV: CAY62_02130.
(7) 2-Methoxy-6-all-trans-polyprenyl-1,4-benzoquinol => 5-Methoxy-2-methyl-3-(all-trans-polyprenyl)benzene-1,4-diol. Reaction R09737 (CAY62_13885), as in step 7 of module M00117.
(8) 5-Methoxy-2-methyl-3-(all-trans-polyprenyl)benzene-1,4-diol => 3-Demethylubiquinol. 5-Methoxy-2-methyl-3-(all-trans-polyprenyl)benzene-1,4-diol + Prephenate + Acceptor <=> 3-Demethylubiquinol + Phenylpyruvate + CO2 + Reduced acceptor (R13441, EC 1.97.1.15). Catalysed by 2-(all-trans-polyprenyl)phenol 6-hydroxylase (prephenate) UbiU: CAY62_02135; 2-(all-trans-polyprenyl)phenol 6-hydroxylase (prephenate) UbiV: CAY62_02130.
(9) 3-Demethylubiquinol => Ubiquinol. Reaction R12657 (CAY62_04890), as in step 9 of module M00117.

[Further reactions]
  Phylloquinone => Phylloquinol. Phylloquinone + NADH + H+ <=> Phylloquinol + NAD+ (R03816, EC 1.6.5.2). Catalysed by NAD(P)H dehydrogenase (quinone): CAY62_10770.
  Links 2-Polyprenyl-3-methyl-6-methoxy-1,4-benzoquinone and 2-Polyprenyl-3-methyl-5-hydroxy-6-methoxy-1,4-benzoquinone. 2-Polyprenyl-3-methyl-6-methoxy-1,4-benzoquinone + Reduced acceptor + Oxygen <=> 2-Polyprenyl-3-methyl-5-hydroxy-6-methoxy-1,4-benzoquinone + Acceptor + H2O (R08775, EC 1.14.13.-). Catalysed by 3-demethoxyubiquinol 3-hydroxylase: ubiF.
  Menaquinone => Menaquinol. Menaquinone + H+ + NADH <=> Menaquinol + NAD+ (R02964, EC 1.6.5.2). Catalysed by NAD(P)H dehydrogenase (quinone): CAY62_10770.
  2-Polyprenyl-6-methoxyphenol + Oxygen <=> 2-Polyprenyl-6-methoxy-1,4-benzoquinone + H2O (R08773, EC 1.14.13.-). Catalysed by 2-octaprenyl-6-methoxyphenol hydroxylase: CAY62_11785.
  2-Polyprenyl-6-methoxy-1,4-benzoquinone + S-Adenosyl-L-methionine <=> 2-Polyprenyl-3-methyl-6-methoxy-1,4-benzoquinone + S-Adenosyl-L-homocysteine (R08774). Catalysed by demethylmenaquinone methyltransferase / 2-methoxy-6-polyprenyl-1,4-benzoquinol methylase: CAY62_13885.

[Other genes on the map]
  CAY62_02145: SCP2 domain-containing protein [K24843]

[Modules complete in this genome]
  Menaquinone biosynthesis, chorismate (+ polyprenyl-PP) => menaquinol (M00116)
  Ubiquinone biosynthesis, prokaryotes, chorismate (+ polyprenyl-PP) => ubiquinol (M00117)
  Ubiquinone biosynthesis, O2-independent, prokaryotes, chorismate (+ polyprenyl-PP) => ubiquinol (M00989)
